# Protein modification > phosphorylation > CMGC protein kinase superfamily > CDK protein kinase families > protein kinase (CDKC)

Organism: Oryza sativa Japonica Group
Source: MapMan bin assignment (MapMan store resource 541)

Genes assigned to this bin (3):
- LOC9268645 (cyclin-dependent kinase C-3)
- LOC4338674 (cyclin-dependent kinase C-1-like)
- LOC4325385 (ribosomal RNA-processing protein 12)

Identifier: 18.4.3.1.3
Parent bin: Protein modification > phosphorylation > CMGC protein kinase superfamily > CDK protein kinase families
